Autophagy

Organism: Danio rerio
Source: Reactome R-DRE-9612973; GO: autophagy (GO:0006914)

Inferred computationally, by protein orthology, from the curated human pathway; names of forms and residue numbers follow that pathway's proteins.

References, PMID: 24296784, 23725295

Child pathways:
- Macroautophagy

Genes (sub-pathways included) (92): A0A0N4SUD2, A0A0R4IE41, E7FFM2, E9QIB7, F1QY33, F8W4B7, ambra1b, arl13b, atg10, atg101, atg12, atg13, atg4a, atg4b, atg4c, atg4da, atg5, atg9a, cetn2, cetn4, cftr, chmp2a, chmp2ba, chmp3, chmp4ba, chmp4bb, chmp6b, chmp7, csnk2a2b, csnk2b, dync1i2a, dync1li1, dync1li2, dynll2b, fundc1, gabarapa, gabarapl2, lamtor1, lamtor2, lamtor3, lamtor4, lamtor5, map1lc3a, map1lc3b, map1lc3c, mfn2, mlst8, mterf3, mtmr14, mtor, optn, park7, pgam5, pink1, prkaa1, prkaa2, prkab1a, prkag1, prkag2b, prkag3b, prkn, rheb, rps27a, rptor, rraga, rragca, rragd, slc38a9, sqstm1, src, tbk1, tomm20b, tomm22, tomm40l, tomm5, tomm6, tomm7, tomm70, uba52, ubc, ube2d2, ube2l3b, ube2na, ube2nb, ube2v1, vdac1, vdac2, wdr45, wdr45b, wipi1, zgc:56235, zgc:92606